One subsystem of EMBL GEMs Paenibacillus popilliae ATCC 14706, a genome-scale metabolic model of Paenibacillus popilliae ATCC 14706: 23 reactions and 13 genes.
The model file names no subsystems; reactions are grouped by the subsystem or pathway that their identifiers have in BiGG, VMH, KEGG or MetaCyc, so a group may be only a fragment of its pathway.

reaction | equation | compartment | EC | gene rule | PMID
Calcium (Ca+2) transport out via proton antiport (periplasm) | Calcium [cytosol] + H+ [periplasm] → H+ [cytosol] + Calcium [periplasm] | several | - | WP_042227482.1 | -
Chloride transport out via proton antiport (2:1) (periplasm) | H+ [cytosol] + 2 Chloride [periplasm] → 2 Chloride [cytosol] + H+ [periplasm] | several | - | - | -
Cobalt (Co+2) ABC transporter (periplasm) | ATP [cytosol] + Co2+ [cytosol] + H2O [cytosol] → ADP [cytosol] + H+ [cytosol] + Phosphate [cytosol] + Co2+ [periplasm] | several | - | WP_006285600.1 or WP_042227559.1 | -
Cobalt (Co+2) transport out via proton antiport (periplasm) | Co2+ [cytosol] + H+ [periplasm] → H+ [cytosol] + Co2+ [periplasm] | several | - | WP_006286934.1 | -
Enterochelin Esterase | Enterochelin + 3 H2O → 3 2,3-dihydroxybenzoylserine + 3 H+ | cytosol | 3.1.1 | WP_042226718.1 | -
Mercury (Hg+2) ABC transporter (periplasm) | ATP [cytosol] + H2O [cytosol] + Hg2+ [cytosol] → ADP [cytosol] + H+ [cytosol] + Phosphate [cytosol] + Hg2+ [periplasm] | several | - | WP_006285600.1 | -
Mercury (Hg+2) transport out via proton antiport (periplasm) | Hg2+ [cytosol] + H+ [periplasm] → H+ [cytosol] + Hg2+ [periplasm] | several | - | WP_006286934.1 | -
Magnesium (Mg+2) ABC transporter (ubtake, periplasm) | ATP [cytosol] + H2O [cytosol] + Magnesium [periplasm] → ADP [cytosol] + H+ [cytosol] + Magnesium [cytosol] + Phosphate [cytosol] | several | 3.6.3.2 | WP_006286071.1 or WP_006287288.1 or WP_006287500.1 | -
Manganese (Mn+2) transport out via proton antiport (periplasm) | Mn2+ [cytosol] + H+ [periplasm] → H+ [cytosol] + Mn2+ [periplasm] | several | - | WP_006286934.1 | -
Ammonia reversible transport (periplasm) | Ammonium [periplasm] ⇌ Ammonium [cytosol] | several | - | none (spontaneous) | -
Sulfate transport via ABC system (periplasm) | ATP [cytosol] + H2O [cytosol] + Sulfate [periplasm] → ADP [cytosol] + H+ [cytosol] + Phosphate [cytosol] + Sulfate [cytosol] | several | 3.6.3.25 | WP_006287047.1 and WP_006287048.1 and WP_006287050.1 and WP_093471056.1 | -
Zinc (Zn+2) ABC transporter, efflux (periplasm) | ATP [cytosol] + H2O [cytosol] + Zinc [cytosol] → ADP [cytosol] + H+ [cytosol] + Phosphate [cytosol] + Zinc [periplasm] | several | 3.6.3.5 | WP_006285600.1 | -
Zinc (Zn+2) transport out via proton antiport (periplasm) | Zinc [cytosol] + H+ [periplasm] → H+ [cytosol] + Zinc [periplasm] | several | - | WP_006286934.1 | -
Cadmium (Cd+2) ABC transporter (periplasm) | ATP [cytosol] + Cadmium [cytosol] + H2O [cytosol] → ADP [cytosol] + H+ [cytosol] + Phosphate [cytosol] + Cadmium [periplasm] | several | 3.6.3.46 | WP_006285600.1 | -
Cadmium (+2) transport in via permease (no H+) | Cadmium [periplasm] → Cadmium [cytosol] | several | - | - | -
Cadmium (Cd+2) transport out via proton antiport (periplasm) | Cadmium [cytosol] + H+ [periplasm] → H+ [cytosol] + Cadmium [periplasm] | several | - | WP_006286934.1 | -
Copper (Cu+2) ABC transporter (periplasm) | ATP [cytosol] + Cu2+ [cytosol] + H2O [cytosol] → ADP [cytosol] + H+ [cytosol] + Phosphate [cytosol] + Cu2+ [periplasm] | several | 3.6.3.4 | WP_006285600.1 | -
Copper transport in via permease (no H+) | Cu2+ [periplasm] → Cu2+ [cytosol] | several | - | - | -
Iron (II) transport via ABC system (periplasm) | ATP [cytosol] + H2O [cytosol] + Fe2+ [periplasm] → ADP [cytosol] + Fe2+ [cytosol] + H+ [cytosol] + Phosphate [cytosol] | several | - | WP_006287051.1 | -
Iron (Fe+2) transport out via proton antiport (periplasm) | Fe2+ [cytosol] + H+ [periplasm] → H+ [cytosol] + Fe2+ [periplasm] | several | - | WP_006286934.1 | -
Nickle (Ni+2) ABC transporter (periplasm) | ATP [cytosol] + H2O [cytosol] + Nickel [cytosol] → ADP [cytosol] + H+ [cytosol] + Phosphate [cytosol] + Nickel [periplasm] | several | 3.6.3.24 | WP_006285600.1 | -
Nickel (+2) transport in via permease (no H+) | Nickel [periplasm] → Nickel [cytosol] | several | - | - | -
Nickle (Ni+2) transport out via proton antiport (periplasm) | Nickel [cytosol] + H+ [periplasm] → H+ [cytosol] + Nickel [periplasm] | several | - | WP_006286934.1 | -

Genes: WP_042227482.1, WP_006285600.1, WP_006286934.1, WP_042227559.1, WP_042226718.1, WP_006287051.1, WP_006286071.1, WP_006287288.1, WP_006287500.1, WP_006287047.1, WP_006287048.1, WP_006287050.1, WP_093471056.1

Subsystem: Inorganic Ion Transport and Metabolism